A KEGG organism pathway
Organism: Deinococcus geothermalis (Prokaryotes > Bacteria > Deinococcota > Deinococcus)
Genes are placed on KEGG's reference pathway by orthology. The organism may not use every step.

Reactions:
  7-Methyl-3-oxo-6-octenoyl-CoA => 5-Methylhex-4-enoyl-CoA. 7-Methyl-3-oxo-6-octenoyl-CoA + CoA <=> 5-Methylhex-4-enoyl-CoA + Acetyl-CoA (R08091, EC 2.3.1.16). Catalysed by acetyl-CoA acyltransferase: Dgeo_0618, Dgeo_0755.
  5-Methyl-3-oxo-4-hexenoyl-CoA => 3-Methylcrotonyl-CoA. 5-Methyl-3-oxo-4-hexenoyl-CoA + CoA <=> 3-Methylcrotonyl-CoA + Acetyl-CoA (R08095, EC 2.3.1.16). Catalysed by acetyl-CoA acyltransferase: Dgeo_0618, Dgeo_0755.

This pathway is Pinene, camphor and geraniol degradation - Deinococcus geothermalis.
KEGG pathway dge00907
Class: Metabolism > Metabolism of terpenoids and polyketides
